EMBL GEMs Desulfonatronum thiosulfatophilum ASO4 2: Histidine metabolism
Organism: Desulfonatronum thiosulfatophilum ASO4 2
13 reactions and 12 genes.
The model file names no subsystems; reactions are grouped by the subsystem or pathway that their identifiers have in BiGG, VMH, KEGG or MetaCyc, so a group may be only a fragment of its pathway.

- ATP + Alpha-D-Ribose 5-phosphate ⇌ AMP + H+ + 5-Phospho-alpha-D-ribose 1-diphosphate in the cytosol. Phosphoribosylpyrophosphate synthetase (EC 2.7.6.1), encoded by WP_092122218.1 or WP_092123088.1.
- ATP + 5-Phospho-alpha-D-ribose 1-diphosphate → Diphosphate + 1-(5-Phosphoribosyl)-ATP in the cytosol. ATP phosphoribosyltransferase (EC 2.4.2.17), encoded by WP_092121297.1.
- H2O + 1-(5-Phosphoribosyl)-ATP → H+ + Diphosphate + 1-(5-Phosphoribosyl)-AMP in the cytosol. Phosphoribosyl-ATP pyrophosphatase (EC 3.6.1.31), encoded by WP_092121295.1.
- H2O + 1-(5-Phosphoribosyl)-AMP → 1-(5-Phosphoribosyl)-5-[(5-phosphoribosylamino)methylideneamino]imidazole-4-carboxamide in the cytosol. Phosphoribosyl-AMP cyclohydrolase (EC 3.5.4.19), encoded by WP_092121295.1.
- 1-(5-Phosphoribosyl)-5-[(5-phosphoribosylamino)methylideneamino]imidazole-4-carboxamide ⇌ 5-[(5-phospho-1-deoxyribulos-1-ylamino)methylideneamino]-1-(5-phosphoribosyl)imidazole-4-carboxamide in the cytosol. 1-(5-phosphoribosyl)-5-[(5-phosphoribosylamino)methylideneamino)imidazole-4-carboxamide isomerase (EC 5.3.1.16), encoded by WP_092122813.1.
- L-Glutamine + 5-[(5-phospho-1-deoxyribulos-1-ylamino)methylideneamino]-1-(5-phosphoribosyl)imidazole-4-carboxamide → 5-Amino-1-(5-Phospho-D-ribosyl)imidazole-4-carboxamide + D-erythro-1-(Imidazol-4-yl)glycerol 3-phosphate + L-Glutamate + H+ in the cytosol. Imidazole-glycerol-3-phosphate synthase (EC 4.1.3.-), encoded by WP_092117359.1 or WP_092117361.1 or (WP_092117359.1 and WP_092117361.1).
- D-erythro-1-(Imidazol-4-yl)glycerol 3-phosphate → H2O + 3-(Imidazol-4-yl)-2-oxopropyl phosphate in the cytosol. Imidazoleglycerol-phosphate dehydratase (EC 4.2.1.19), encoded by WP_092122807.1.
- L-Glutamate + 3-(Imidazol-4-yl)-2-oxopropyl phosphate → 2-Oxoglutarate + L-Histidinol phosphate in the cytosol. Histidinol-phosphate transaminase (EC 2.6.1.9), encoded by WP_092123049.1.
- H2O + L-Histidinol phosphate → L-Histidinol + Phosphate in the cytosol. Histidinol-phosphatase (EC 3.1.3.15), encoded by WP_092119803.1.
- H2O + L-Histidinol + 2 NAD+ → 3 H+ + L-Histidine + 2 NADH in the cytosol. Histidinol dehydrogenase (EC 1.1.1.23), encoded by WP_092123492.1.
- L-Histidine → Ammonium + Urocanate in the cytosol. Histidase r (EC 4.3.1.3), encoded by WP_092117001.1.
- H2O + Urocanate → 4-Imidazolone-5-propanoate in the cytosol. Urocanase (EC 4.2.1.49), no gene assigned.
- H2O + 4-Imidazolone-5-propanoate → H+ + N-Formimidoyl-L-glutamate in the cytosol. Imidazolonepropionase (EC 3.5.2.7), no gene assigned.